A KEGG organism pathway
Organism: Candidatus Nitrospira kreftii (Prokaryotes > Bacteria > Nitrospirota > Nitrospira)
Genes are placed on KEGG's reference pathway by orthology. The organism may not use every step.

[Reaction sequence 1]
1) L-Glutamate => L-Glutamyl 5-phosphate. ATP + L-Glutamate <=> ADP + L-Glutamyl 5-phosphate (R00239, EC 2.7.2.11). Catalysed by glutamate 5-kinase: Nkreftii_001509.
2) L-Glutamyl 5-phosphate => L-Glutamate 5-semialdehyde. L-Glutamate 5-semialdehyde + Orthophosphate + NADP+ <=> L-Glutamyl 5-phosphate + NADPH + H+ (R03313, EC 1.2.1.41). Catalysed by glutamate-5-semialdehyde dehydrogenase: Nkreftii_001453, Nkreftii_002810.
3) L-Glutamate 5-semialdehyde <=> (S)-1-Pyrroline-5-carboxylate. L-Glutamate 5-semialdehyde <=> (S)-1-Pyrroline-5-carboxylate + H2O (R03314). Non-enzymatic.
4) (S)-1-Pyrroline-5-carboxylate <=> L-Proline. L-Proline + NADP+ <=> (S)-1-Pyrroline-5-carboxylate + NADPH + H+ (R01251, EC 1.5.1.2). Catalysed by pyrroline-5-carboxylate reductase: Nkreftii_003383.

[Reaction sequence 2]
1) L-Proline => (S)-1-Pyrroline-5-carboxylate. L-Proline + Quinone <=> (S)-1-Pyrroline-5-carboxylate + Hydroquinone (R01253, EC 1.5.5.2). Catalysed by RHH-type transcriptional regulator, proline utilization regulon repressor / proline dehydrogenase / delta 1-pyrroline-5-carboxylate dehydrogenase: Nkreftii_001531.
2) (S)-1-Pyrroline-5-carboxylate <=> L-Glutamate 5-semialdehyde. L-Glutamate 5-semialdehyde <=> (S)-1-Pyrroline-5-carboxylate + H2O (R03314). Non-enzymatic.
3) L-Glutamate 5-semialdehyde => L-Glutamate. L-Glutamate 5-semialdehyde + NADP+ + H2O <=> L-Glutamate + NADPH + H+ (R13148, EC 1.2.1.88). Catalysed by RHH-type transcriptional regulator, proline utilization regulon repressor / proline dehydrogenase / delta 1-pyrroline-5-carboxylate dehydrogenase: Nkreftii_001531.

[Reaction sequence 3 (genes listed for only part of it)]
1) L-Arginine => Agmatine. L-Arginine <=> Agmatine + CO2 (R00566, EC 4.1.1.19). Catalysed by arginine decarboxylase: Nkreftii_000405.
2) Agmatine => Putrescine. Agmatine + H2O <=> Putrescine + Urea (R01157, EC 3.5.3.11). Catalysed by agmatinase: Nkreftii_003819.
3) New starting compound: S-Adenosyl-L-methionine => S-Adenosylmethioninamine. Reaction R00178. No gene is listed for this step.
4) S-Adenosylmethioninamine + Putrescine => Spermidine. Reaction R01920. No gene is listed for this step.

[Further reactions]
(S)-1-Pyrroline-5-carboxylate <=> L-Proline. L-Proline + NAD+ <=> (S)-1-Pyrroline-5-carboxylate + NADH + H+ (R01248, EC 1.5.1.2). Catalysed by pyrroline-5-carboxylate reductase: Nkreftii_003383.
L-Arginine => L-Ornithine. L-Arginine + 2 H2O <=> L-Ornithine + CO2 + 2 Ammonia (R13308, EC 3.5.3.27). Catalysed by arginine dihydrolase: Nkreftii_003762.
N1-(3-Aminopropyl)agmatine => Urea + Spermidine. N1-(3-Aminopropyl)agmatine + H2O <=> Spermidine + Urea (R10347, EC 3.5.3.24). Catalysed by N1-aminopropylagmatine ureohydrolase: Nkreftii_000406.
L-Glutamate 5-semialdehyde => L-Glutamate. L-Glutamate 5-semialdehyde + NAD+ + H2O <=> L-Glutamate + NADH + H+ (R00245, EC 1.2.1.88). Catalysed by RHH-type transcriptional regulator, proline utilization regulon repressor / proline dehydrogenase / delta 1-pyrroline-5-carboxylate dehydrogenase: Nkreftii_001531.
(S)-1-Pyrroline-5-carboxylate => L-Glutamate. (S)-1-Pyrroline-5-carboxylate + NAD+ + 2 H2O <=> L-Glutamate + NADH + H+ (R00707, EC 1.2.1.88). Catalysed by RHH-type transcriptional regulator, proline utilization regulon repressor / proline dehydrogenase / delta 1-pyrroline-5-carboxylate dehydrogenase: Nkreftii_001531.
L-1-Pyrroline-3-hydroxy-5-carboxylate => Hydroxyproline. Hydroxyproline + NAD+ <=> L-1-Pyrroline-3-hydroxy-5-carboxylate + NADH + H+ (R03291, EC 1.5.1.2). Catalysed by pyrroline-5-carboxylate reductase: Nkreftii_003383.
L-1-Pyrroline-3-hydroxy-5-carboxylate => Hydroxyproline. Hydroxyproline + NADP+ <=> L-1-Pyrroline-3-hydroxy-5-carboxylate + NADPH + H+ (R03293, EC 1.5.1.2). Catalysed by pyrroline-5-carboxylate reductase: Nkreftii_003383.
L-4-Hydroxyglutamate semialdehyde => L-erythro-4-Hydroxyglutamate. L-erythro-4-Hydroxyglutamate + NADH + H+ <=> L-4-Hydroxyglutamate semialdehyde + NAD+ + H2O (R05051, EC 1.2.1.88). Catalysed by RHH-type transcriptional regulator, proline utilization regulon repressor / proline dehydrogenase / delta 1-pyrroline-5-carboxylate dehydrogenase: Nkreftii_001531.
L-erythro-4-Hydroxyglutamate => (4R)-4-Hydroxy-2-oxoglutarate. L-erythro-4-Hydroxyglutamate + 2-Oxoglutarate <=> (4R)-4-Hydroxy-2-oxoglutarate + L-Glutamate (R05052, EC 2.6.1.1). Catalysed by aspartate aminotransferase: Nkreftii_001900.
L-erythro-4-Hydroxyglutamate => (4R)-4-Hydroxy-2-oxoglutarate. D-Aspartate + (4R)-4-Hydroxy-2-oxoglutarate <=> Oxaloacetate + L-erythro-4-Hydroxyglutamate (R05053, EC 2.6.1.21). Catalysed by D-alanine transaminase: Nkreftii_003898.
L-1-Pyrroline-3-hydroxy-5-carboxylate => L-erythro-4-Hydroxyglutamate. L-1-Pyrroline-3-hydroxy-5-carboxylate + NAD+ + 2 H2O <=> L-erythro-4-Hydroxyglutamate + NADH + H+ (R04444, EC 1.2.1.88). Catalysed by RHH-type transcriptional regulator, proline utilization regulon repressor / proline dehydrogenase / delta 1-pyrroline-5-carboxylate dehydrogenase: Nkreftii_001531.
L-1-Pyrroline-3-hydroxy-5-carboxylate => L-erythro-4-Hydroxyglutamate. L-1-Pyrroline-3-hydroxy-5-carboxylate + NADP+ + 2 H2O <=> L-erythro-4-Hydroxyglutamate + NADPH + H+ (R04445, EC 1.2.1.88). Catalysed by RHH-type transcriptional regulator, proline utilization regulon repressor / proline dehydrogenase / delta 1-pyrroline-5-carboxylate dehydrogenase: Nkreftii_001531.

This pathway is Arginine and proline metabolism - Candidatus Nitrospira kreftii.
KEGG pathway nkf00330
Class: Metabolism > Amino acid metabolism

[Modules complete in this genome]
Proline biosynthesis, glutamate => proline (M00015)
Proline degradation, proline => glutamate (M00970)
